S-adenosylmethioninamine biosynthesis in Ascosphaera apis ARSEF 7405

Class: Amine and polyamine biosynthesis. Proteins placed by automatic annotation (unreviewed entries).

Other members. Genes: AAP_01563 (A0A168BBJ1)
